Organism: Paracoccus aminovorans. Proteins placed by automatic annotation (unreviewed entries).

Member: cytochrome-c oxidase (EC 7.1.1.9). Genes: SAMN04488021_10428 (A0A1I2YHX4), SAMN04488021_11521 (A0A1I3AJW0)
  4 Fe(II)-[cytochrome c] + O2 + 8 H(+)(in) = 4 Fe(III)-[cytochrome c] + 2 H2O + 4 H(+)(out) [RHEA:11436]
Other members. Genes: SAMN04488021_11524 (A0A1I3AJX3)

Pathway: oxidative phosphorylation (energy metabolism) in Paracoccus aminovorans.
